Organism: Gonium pectorale. Proteins placed by automatic annotation (unreviewed entries).

Sub-pathway: L-tryptophan from chorismate
Step 4 of 5: indole-3-glycerol-phosphate synthase (EC 4.1.1.48). Genes: GPECTOR_8g31 (A0A150GT24)
  1-(2-carboxyphenylamino)-1-deoxy-D-ribulose 5-phosphate + H(+) = (1S,2R)-1-C-(indol-3-yl)glycerol 3-phosphate + CO2 + H2O [RHEA:23476]
Step 5 of 5: tryptophan synthase (EC 4.2.1.20). Genes: GPECTOR_8g204 (A0A150GTZ3), GPECTOR_1g381 (A0A150H3M4)
  (1S,2R)-1-C-(indol-3-yl)glycerol 3-phosphate + L-serine = D-glyceraldehyde 3-phosphate + L-tryptophan + H2O [RHEA:10532]

Not placed at a step:
Other members. Genes: GPECTOR_22g863 (A0A150GIP6), GPECTOR_8g264 (A0A150GSX8)

Pathway: L-tryptophan biosynthesis (amino-acid biosynthesis) in Gonium pectorale.
